Inflammatory bowel disease - Oryctolagus cuniculus (rabbit)
KEGG pathway ocu05321
Organism: Oryctolagus cuniculus (rabbit) (Eukaryotes > Animals > Mammals > Lagomorpha)
Projected from a reference pathway through KEGG orthologs, so not all of it need apply to this organism.
Class: Human Diseases > Immune disease

Inflammatory bowel disease (IBD), which includes Crohn disease (CD) and ulcerative colitis (UC), is characterized by chronic inflammation of the gastrointestinal tract due to environmental and genetic factors, infectious microbes, and the dysregulated immune system. Although many environmental factors (for example, geographic locations, smoking, etc.) affect the development of IBD, the most crucial might be the luminal (external) environment of the epithelial cells. There are pathogens that are found in increasing frequency in IBD. The microbial components such as flagellin, peptidoglycan, and lipopolysaccharide are recognized by receptors such as toll-like receptors (TLRs) and nucleotide-binding oligomerization domain (NOD) proteins, and also by antigen-presenting cells (APCs) in genetically susceptible host. The TLR recognition triggers the activation of NF-kappaB, leading to an inflammatory response. APC-expressed gene NOD2 has been associated with Crohn disease. In case of mutations of NOD2, negative regulation of IL-12 production is reduced with the stimulation of muramyl dipeptide (MDP), leading to CD. In addition, the APC mediates the differentiation of naive T cells into effector T cells (Th1, Th17, Th2) and natural killer T (NKT) cells. Th1 and Th17 cells produce high levels of IFN-gamma and IL-17, -22, respectively, both of which promote CD. In contrast, Th2 cells produce IL-4, -5, -10, which together with IL-13 from NKT induce UC.

Interactions and regulation (reference wiring, genes placed by orthology)
TLR5 activates NFKB1/RELA.
NFKB1/RELA induces expression of TNF.
TLR2 activates NFKB1/RELA.
TLR4 activates NFKB1/RELA.
IFNG activates IFNGR1/IFNGR2.
IFNGR1/IFNGR2 activates STAT1/127488928 [STAT1].
STAT1/127488928 [STAT1] induces expression of TBX21.
TBX21 inhibits and induces expression of IL4 and IL5.
TBX21 induces expression of IL12RB2.
IL12RB2 activates STAT4/127488925 [STAT4].
IL12RB2 indirectly induces expression of IL18R1/IL18RAP.
STAT4/127488925 [STAT4] induces expression of IL2.
IL18R1/IL18RAP indirectly activates JUN and NFKB1/RELA.
JUN induces expression of IFNG.
NFKB1/RELA induces expression of IFNG.
IL18 activates IL18R1/IL18RAP.
NFKB1/RELA induces expression of IL12A/IL12B.
IL12A/IL12B activates IL12RB2.
RLA-DR-ALPHA group (RLA-DR-ALPHA, 100341358 [MHC2], Orcu-DQA, 100349408 [MHC2], 100349667 [MHC2], Orcu-DRB, RLA-DRB1, RLA-DQB, 100351416 [MHC2], RLA-DMA, 100352672 [MHC2], 100352927 [MHC2], RLA-DMB, 127482571 [MHC2]) activates 108178285 [TRAV].
TGFB1 group (TGFB1, TGFB2, TGFB3, 100352301 [TGFB1], 103345448 [TGFB1]) indirectly activates SMAD2/SMAD3.
IL6 indirectly activates STAT3.
STAT3 induces expression of IL21.
IL21 activates IL21R.
IL21R activates STAT3.
STAT3 indirectly activates IL23R.
IL23R activates STAT3.
STAT3 induces expression of RORC and RORA.
RORA induces expression of IL17A/IL17F and IL22.
RORC induces expression of IL17A/IL17F and IL22.
FOXP3 inhibits RORC.
IL23A/127487391 [IL23A] activates IL23R.
IL4 activates IL4R and IL2RG.
IL2RG activates STAT6.
STAT6 induces expression of GATA3 and IL10.
GATA3 indirectly induces expression of IL4.
GATA3 induces expression of IL5 and IL13.
GATA3 indirectly inhibits IFNG.
IL4R activates STAT6.
MAF induces expression of IL4.
NFATC1 induces expression of IL4.
TGFB1 group indirectly activates FOXP3.

Genes
IFNG (100008602): interferon gamma [K04687]
TGFB1 (100008645): transforming growth factor beta-1 [K13375]
IL10 (100008701): interleukin 10 [K05443]
IL6 (100008733): interleukin 6 [K05405]
JUN (100008856): Jun proto-oncogene, AP-1 transcription factor subunit [K04448]
IL1B (100008990): interleukin 1 beta [K04519]
TNF (100009088): tumor necrosis factor [K03156]
IL1A (100009250): interleukin 1 alpha [K04383]
TGFB2 (100009371): transforming growth factor beta 2 [K13376]
TLR4 (100009497): toll like receptor 4 [K10160]
TLR2 (100009578): toll like receptor 2 [K10159]
IL18 (100144338): interleukin 18 [K05482]
IL4 (100302454): interleukin 4 [K05430]
IL2 (100302458): interleukin 2 [K05429]
IL18R1 (100303768): interleukin 18 receptor 1 [K05173]
RLA-DR-ALPHA (100328929): major histocompatibility complex, class II, DR alpha precursor [K06752]
IL4R (100337721): interleukin 4 receptor [K05071]
IFNGR2 (100338854): interferon gamma receptor 2 [K05133]
IL17A (100339322): interleukin 17A [K05489]
IL17F (100339570): interleukin 17F [K05494]
100341358: RLA class II histocompatibility antigen [K06752]
IFNGR1 (100341787): interferon gamma receptor 1 [K05132]
Orcu-DQA (100343144): SLA class II histocompatibility antigen, DQ haplotype D alpha chain [K06752]
IL18RAP (100343288): interleukin-18 receptor accessory protein precursor [K05174]
STAT1 (100343893): signal transducer and activator of transcription 1 [K11220]
STAT4 (100344146): signal transducer and activator of transcription 4 [K11222]
IL21 (100344172): interleukin 21 [K05434]
STAT6 (100344264): signal transducer and activator of transcription 6 [K11225]
SMAD3 (100346303): SMAD family member 3 [K23605]
GATA3 (100347169): trans-acting T-cell-specific transcription factor GATA-3 isoform X1 [K17895]
FOXP3 (100348270): forkhead box protein P3 isoform X1 [K10163]
STAT3 (100348778): signal transducer and activator of transcription 3 [K04692]
IL22 (100348980): interleukin 22 [K05445]
IL12A (100349007): interleukin 12A [K05406]
100349408: HLA class II histocompatibility antigen [K06752]
NFKB1 (100349426): nuclear factor kappa [K02580]
100349667: HLA class II histocompatibility antigen [K06752]
TLR5 (100350028): toll-like receptor 5 precursor [K10168]
Orcu-DRB (100350168): HLA class II histocompatibility antigen, DRB1-4 beta chain [K06752]
TBX21 (100350283): T-box transcription factor TBX21 [K10166]
IL12RB2 (100350416): interleukin 12 receptor subunit beta 2 [K05064]
RLA-DRB1 (100350656): HLA class II histocompatibility antigen, DRB1 beta chain [K06752]
IL23R (100350917): interleukin 23 receptor [K05065]
RLA-DQB (100351163): HLA class II histocompatibility antigen, DQ beta 1 chain [K06752]
100351416: HLA class II histocompatibility antigen [K06752]
IL23A (100352065): interleukin 23 subunit alpha [K05426]
100352301: transforming growth factor beta-1 [K13375]
NFATC1 (100352378): nuclear factor of activated T-cells 1 [K04446]
RLA-DMA (100352415): histocompatibility antigen DM heterodimer heavy chain-like precursor [K06752]
100352672: HLA class II histocompatibility antigen [K06752]
100352927: RLA class II histocompatibility antigen [K06752]
RORC (100353540): nuclear receptor ROR-gamma [K08534]
IL12B (100354852): interleukin 12B [K05425]
RLA-DMB (100355948): histocompatibility antigen DM heterodimer light chain-like precursor [K06752]
NOD2 (100356594): nucleotide binding oligomerization domain containing 2 [K10165]
RORA (100357159): nuclear receptor ROR-alpha isoform X3 [K08532]
IL5 (100358075): interleukin 5 [K05428]
IL13 (100358676): interleukin 13 [K05435]
TGFB3 (100358982): transforming growth factor beta 3 [K13377]
SMAD2 (100359137): SMAD family member 2 [K04500]
103345448: transforming growth factor beta-1 [K13375]
MAF (103348526): transcription factor Maf isoform X1 [K09035]
IL21R (103348594): interleukin 21 receptor [K05075]
IL2RG (103351862): interleukin 2 receptor subunit gamma [K05070]
108178285: T cell receptor alpha chain V region [K10784]
127482571: MHC class II antigen [K06752]
RELA (127485184): transcription factor p65 isoform X1 [K04735]
127487391: interleukin 23 subunit alpha [K05426]
127487649: nucleotide-binding oligomerization domain-containing protein 2 [K10165]
127488925: signal transducer and activator of transcription 4-like [K11222]
127488928: signal transducer and activator of transcription 1-alpha/beta [K11220]

Diseases
Inflammatory bowel disease (IBD) (H01227)

Related pathways
Cytokine-cytokine receptor interaction; Antigen processing and presentation; Toll-like receptor signaling pathway; NOD-like receptor signaling pathway; JAK-STAT signaling pathway; Th17 cell differentiation; T cell receptor signaling pathway

References
Melmed GY and Targan SR. Future biologic targets for IBD: potentials and pitfalls. Nat Rev Gastroenterol Hepatol 7:110-7 (2010) doi:10.1038/nrgastro.2009.218
Shih DQ and Targan SR. Immunopathogenesis of inflammatory bowel disease. World J Gastroenterol 14:390-400 (2008) doi:10.3748/wjg.14.390
Baumgart DC and Carding SR. Inflammatory bowel disease: cause and immunobiology. Lancet 369:1627-40 (2007) doi:10.1016/S0140-6736(07)60750-8
Strober W et al. Signalling pathways and molecular interactions of NOD1 and NOD2. Nat Rev Immunol 6:9-20 (2006) doi:10.1038/nri1747
Matricon J et al. Immunopathogenesis of inflammatory bowel disease. Self Nonself 1:299-309 (2010) doi:10.4161/self.1.4.13560
Agnello D et al. Cytokines and transcription factors that regulate T helper cell differentiation: new players and new insights. J Clin Immunol 23:147-61 (2003) doi:10.1023/A:1023381027062
Glimcher LH and Murphy KM. Lineage commitment in the immune system: the T helper lymphocyte grows up. Genes Dev 14:1693-711 (2000) doi:10.1101/gad.14.14.1693
Neurath MF et al. The role of Th1/Th2 polarization in mucosal immunity. Nat Med 8:567-73 (2002) doi:10.1038/nm0602-567
Afkarian M et al. T-bet is a STAT1-induced regulator of IL-12R expression in naive CD4+ T cells. Nat Immunol 3:549-57 (2002) doi:10.1038/ni794
Sartor RB. Microbial influences in inflammatory bowel diseases. Gastroenterology 134:577-94 (2008) doi:10.1053/j.gastro.2007.11.059
Yoshimoto T et al. IL-12 up-regulates IL-18 receptor expression on T cells, Th1 cells, and B cells: synergism with IL-18 for IFN-gamma production. J Immunol 161:3400-7 (1998) PMID:9759857
Hur SJ et al. Review of natural products actions on cytokines in inflammatory bowel disease. Nutr Res 32:801-16 (2012) doi:10.1016/j.nutres.2012.09.013
Bettelli E et al. Induction and effector functions of T(H)17 cells. Nature 453:1051-7 (2008) doi:10.1038/nature07036
Ivanov II et al. Transcriptional regulation of Th17 cell differentiation. Semin Immunol 19:409-17 (2007) doi:10.1016/j.smim.2007.10.011
Di Cesare A et al. The IL-23/Th17 axis in the immunopathogenesis of psoriasis. J Invest Dermatol 129:1339-50 (2009) doi:10.1038/jid.2009.59
Jetten AM. Retinoid-related orphan receptors (RORs): critical roles in development, immunity, circadian rhythm, and cellular metabolism. Nucl Recept Signal 7:e003 (2009) doi:10.1621/nrs.07003
Bene L et al. Cellular and molecular mechanisms in the two major forms of inflammatory bowel disease. Pathol Oncol Res 17:463-72 (2011) doi:10.1007/s12253-011-9397-4
